Organism: Pannonibacter indicus. Proteins placed by automatic annotation (unreviewed entries).

Sub-pathway: succinyl-CoA from propanoyl-CoA
Step 1 of 3: propionyl-CoA carboxylase (EC 6.4.1.3). Genes: Ga0061067_11515 (A0A0K6I918)
  propanoyl-CoA + hydrogencarbonate + ATP = (S)-methylmalonyl-CoA + ADP + phosphate + H(+) [RHEA:23720]

Pathway: propanoyl-CoA degradation (metabolic intermediate metabolism) in Pannonibacter indicus.
